MapMan bin: Coenzyme metabolism > heme homeostasis > heme oxygenase activities > cytosolic heme-binding protein *(HBP1/4)
Species: Solanum tuberosum
Database: MapMan bin assignment (Mercator4 v7, UniTato)
Identifier: 7.14.2.3
Parent bin: Coenzyme metabolism > heme homeostasis > heme oxygenase activities

Genes assigned to this bin (4):
- PGSC0003DMG400027630
- Soltu.DM.03G026340
- Soltu.DM.07G022830
- Soltu.DM.07G022840
